Organism: Trypanosoma cruzi marinkellei. Proteins placed by automatic annotation (unreviewed entries).

Sub-pathway: myo-inositol from D-glucose 6-phosphate
Step 1 of 2: inositol-3-phosphate synthase (EC 5.5.1.4). Genes: MOQ_003761 (K2N371)
  D-glucose 6-phosphate = 1D-myo-inositol 3-phosphate [RHEA:10716]
Step 2 of 2: inositol-phosphate phosphatase (EC 3.1.3.25). Genes: MOQ_007573 (K2M166)
  a myo-inositol phosphate + H2O = myo-inositol + phosphate [RHEA:24056]

Pathway: myo-inositol biosynthesis (polyol metabolism) in Trypanosoma cruzi marinkellei.
